# Toluene degradation - Spirosoma endbachense
KEGG pathway senf00623
Organism: Spirosoma endbachense (Prokaryotes > Bacteria > Bacteroidota > Spirosoma)
Projected from a reference pathway through KEGG orthologs, so not all of it need apply to this organism.
Class: Metabolism > Xenobiotics biodegradation and metabolism

Reactions
* 4-Hydroxybenzaldehyde => 4-Hydroxybenzoate. 4-Hydroxybenzaldehyde + NADP+ + H2O <=> 4-Hydroxybenzoate + NADPH + H+ (R01294, EC 1.2.1.96). Catalysed by 4-hydroxybenzaldehyde dehydrogenase (NADP+): GJR95_32230.
* 4-Hydroxy-3-methylbenzaldehyde => 4-Hydroxy-3-methylbenzoate. 4-Hydroxy-3-methylbenzaldehyde + NADP+ + H2O <=> 4-Hydroxy-3-methylbenzoate + NADPH + H+ (R11195, EC 1.2.1.96). Catalysed by 4-hydroxybenzaldehyde dehydrogenase (NADP+): GJR95_32230.
